Vitamin B6 metabolism - Aggregatibacter aphrophilus W10433
KEGG pathway aaz00750
Organism: Aggregatibacter aphrophilus W10433 (Prokaryotes > Bacteria > other Gammaproteobacteria > Aggregatibacter)
Genes are placed on KEGG's reference pathway by orthology. The organism may not use every step.
Class: Metabolism > Metabolism of cofactors and vitamins

Reactions:
2-Oxo-3-hydroxy-4-phosphobutanoate <=> O-Phospho-4-hydroxy-L-threonine. O-Phospho-4-hydroxy-L-threonine + 2-Oxoglutarate <=> 2-Oxo-3-hydroxy-4-phosphobutanoate + L-Glutamate (R05085, EC 2.6.1.52). Catalysed by phosphoserine aminotransferase: ADJ80_10220.
Pyridoxine phosphate => Pyridoxal phosphate. Pyridoxine phosphate + Oxygen <=> Hydrogen peroxide + Pyridoxal phosphate (R00278, EC 1.4.3.5). Catalysed by pyridoxamine 5'-phosphate oxidase: ADJ80_01105.
O-Phospho-4-hydroxy-L-threonine => 4-Hydroxy-L-threonine. O-Phospho-4-hydroxy-L-threonine + H2O <=> 4-Hydroxy-L-threonine + Orthophosphate (R05086, EC 4.2.3.1). Catalysed by threonine synthase: ADJ80_05220.
Pyridoxal => Pyridoxal phosphate. ATP + Pyridoxal <=> ADP + Pyridoxal phosphate (R00174, EC 2.7.1.35). Catalysed by pyridoxine kinase: ADJ80_06840.
Pyridoxine <=> Pyridoxal. Pyridoxine + Oxygen <=> Pyridoxal + Hydrogen peroxide (R01711, EC 1.4.3.5). Catalysed by pyridoxamine 5'-phosphate oxidase: ADJ80_01105.
Pyridoxine => Pyridoxine phosphate. ATP + Pyridoxine <=> ADP + Pyridoxine phosphate (R01909, EC 2.7.1.35). Catalysed by pyridoxine kinase: ADJ80_06840.
Pyridoxamine phosphate => Pyridoxal phosphate. Pyridoxamine phosphate + H2O + Oxygen <=> Pyridoxal phosphate + Ammonia + Hydrogen peroxide (R00277, EC 1.4.3.5). Catalysed by pyridoxamine 5'-phosphate oxidase: ADJ80_01105.
Pyridoxamine <=> Pyridoxal. Pyridoxamine + H2O + Oxygen <=> Pyridoxal + Ammonia + Hydrogen peroxide (R01710, EC 1.4.3.5). Catalysed by pyridoxamine 5'-phosphate oxidase: ADJ80_01105.
Pyridoxamine => Pyridoxamine phosphate. ATP + Pyridoxamine <=> ADP + Pyridoxamine phosphate (R02493, EC 2.7.1.35). Catalysed by pyridoxine kinase: ADJ80_06840.
